MapMan bin: N-metabolism > N-degradation
Species: Eucalyptus grandis
Database: MapMan bin assignment (MapMan 3, Phytozome 201)
Identifier: 12.3
Parent bin: N-metabolism
Child terms with annotated genes: N-metabolism > N-degradation > glutamate dehydrogenase (2)

N-metabolism > N-degradation > glutamate dehydrogenase (2):
LOC104442875, LOC104423039
